Nitrate reduction (assimilation) in Aspergillus transmontanensis

Class: Nitrogen metabolism. Proteins placed by automatic annotation (unreviewed entries).

Member: nitrite reductase [NAD(P)H] (EC 1.7.1.4); nitrite reductase (NADH) (EC 1.7.1.15). Genes: BDV41DRAFT_580719 (A0A5N6VL92)
  NH4(+) + 3 NAD(+) + 2 H2O = nitrite + 3 NADH + 5 H(+) [RHEA:24628]
  NH4(+) + 3 NADP(+) + 2 H2O = nitrite + 3 NADPH + 5 H(+) [RHEA:24632]
